Organism: Arthrobacter crystallopoietes BAB-32. Proteins placed by automatic annotation (unreviewed entries).

Member: pyridoxal 5'-phosphate synthase (glutamine hydrolyzing) (EC 4.3.3.6). Genes: pdxS (D477_011641, N1UYA0)
  aldehydo-D-ribose 5-phosphate + D-glyceraldehyde 3-phosphate + L-glutamine = pyridoxal 5'-phosphate + L-glutamate + phosphate + 3 H2O + H(+) [RHEA:31507]
Member: pyridoxal 5'-phosphate synthase (glutamine hydrolyzing) (EC 4.3.3.6); glutaminase (EC 3.5.1.2). Genes: pdxT (D477_002818, N1V341)
  aldehydo-D-ribose 5-phosphate + D-glyceraldehyde 3-phosphate + L-glutamine = pyridoxal 5'-phosphate + L-glutamate + phosphate + 3 H2O + H(+) [RHEA:31507]
  L-glutamine + H2O = L-glutamate + NH4(+) [RHEA:15889]

Pathway: pyridoxal 5'-phosphate biosynthesis (cofactor biosynthesis) in Arthrobacter crystallopoietes BAB-32.
